CTP biosynthesis via de novo pathway in Leptospira perdikensis

Class: Pyrimidine metabolism. Proteins placed by automatic annotation (unreviewed entries).

Sub-pathway: UDP from UMP (UMPK route)
Step 1 of 1: UMP kinase (EC 2.7.4.22). Genes: pyrH (EHQ49_10485, A0A4V3JP81)
  UMP + ATP = UDP + ADP [RHEA:24400]

Sub-pathway: CTP from UDP
Step 2 of 2: CTP synthase (glutamine hydrolyzing) (EC 6.3.4.2). Genes: pyrG (EHQ49_14580, A0A4R9JD07)
  UTP + L-glutamine + ATP + H2O = CTP + L-glutamate + ADP + phosphate + 2 H(+) [RHEA:26426]
  L-glutamine + H2O = L-glutamate + NH4(+) [RHEA:15889]
  UTP + NH4(+) + ATP = CTP + ADP + phosphate + 2 H(+) [RHEA:16597]
